Dimethylallyl diphosphate biosynthesis in Saliniradius amylolyticus

Class: Isoprenoid biosynthesis. Proteins placed by automatic annotation (unreviewed entries).

Sub-pathway: dimethylallyl diphosphate from (2E)-4-hydroxy-3-methylbutenyl diphosphate
Step 1 of 1: 4-hydroxy-3-methylbut-2-enyl diphosphate reductase (EC 1.17.7.4). Genes: ispH (HMF8227_02217, A0A2S2E603)
  isopentenyl diphosphate + 2 oxidized [2Fe-2S]-[ferredoxin] + H2O = (2E)-4-hydroxy-3-methylbut-2-enyl diphosphate + 2 reduced [2Fe-2S]-[ferredoxin] + 2 H(+) [RHEA:24488]
  dimethylallyl diphosphate + 2 oxidized [2Fe-2S]-[ferredoxin] + H2O = (2E)-4-hydroxy-3-methylbut-2-enyl diphosphate + 2 reduced [2Fe-2S]-[ferredoxin] + 2 H(+) [RHEA:24825]
